L-cysteine biosynthesis in Thioclava pacifica DSM 10166

Class: Amino-acid biosynthesis. Proteins placed by automatic annotation (unreviewed entries).

Sub-pathway: L-cysteine from L-serine
Step 1 of 2: serine O-acetyltransferase (EC 2.3.1.30). Genes: TP2_03160 (A0A074JKX1)
  L-serine + acetyl-CoA = O-acetyl-L-serine + CoA [RHEA:24560]
Step 2 of 2: cysteine synthase (EC 2.5.1.47). Genes: TP2_02765 (A0A074K2W9)
  O-acetyl-L-serine + hydrogen sulfide = L-cysteine + acetate [RHEA:14829]
